Phosphatidylethanolamine biosynthesis in Nocardia macrotermitis

Class: Phospholipid metabolism. Proteins placed by automatic annotation (unreviewed entries).

Sub-pathway: phosphatidylethanolamine from CDP-diacylglycerol
Step 2 of 2: phosphatidylserine decarboxylase (EC 4.1.1.65). Genes: psd (NRB20_68860, A0A7K0DG37)
  a 1,2-diacyl-sn-glycero-3-phospho-L-serine + H(+) = a 1,2-diacyl-sn-glycero-3-phosphoethanolamine + CO2 [RHEA:20828]
